SCN7A
Organism: Homo sapiens
Evidence: text mining, prediction, high-throughput screens or automatic expansion of pathway diagrams; not curated as such by hand
Identifier: Q01118
Protein name: Sodium channel protein type 7 subunit alpha

Text-mined or predicted regulation:
1. Transcription factors without a cited paper, each regulates transcription of SCN7A: CEBPA, CTCF, EGR1, FOS, FOXA1, GATA2, STAT1, TAL1, TFAP2C [PAZAR, DoRothEA confidence D]; SOX2 [ARACNe-GTEx, PAZAR, DoRothEA confidence D]